Organism: Martelella mediterranea. Proteins placed by automatic annotation (unreviewed entries).

Sub-pathway: 2-hydroxy-3-oxobutyl phosphate from D-ribulose 5-phosphate
Step 1 of 1: 3,4-dihydroxy-2-butanone-4-phosphate synthase (EC 4.1.99.12); GTP cyclohydrolase II (EC 3.5.4.25). Genes: ribBA (EDC90_100732, A0A4R3NUB9)
  D-ribulose 5-phosphate = (2S)-2-hydroxy-3-oxobutyl phosphate + formate + H(+) [RHEA:18457]
  GTP + 4 H2O = 2,5-diamino-6-hydroxy-4-(5-phosphoribosylamino)-pyrimidine + formate + 2 phosphate + 3 H(+) [RHEA:23704]

Sub-pathway: 5-amino-6-(D-ribitylamino)uracil from GTP
Step 1 of 4: GTP cyclohydrolase II (EC 3.5.4.25). Genes: ribA (EDC90_102215, A0A4R3NM40)
  GTP + 4 H2O = 2,5-diamino-6-hydroxy-4-(5-phosphoribosylamino)-pyrimidine + formate + 2 phosphate + 3 H(+) [RHEA:23704]
Step 2 of 4: diaminohydroxyphosphoribosylaminopyrimidine deaminase (EC 3.5.4.26); 5-amino-6-(5-phosphoribosylamino)uracil reductase (EC 1.1.1.193). Genes: EDC90_100733 (A0A4R3NZI4)
  2,5-diamino-6-hydroxy-4-(5-phosphoribosylamino)-pyrimidine + H2O + H(+) = 5-amino-6-(5-phospho-D-ribosylamino)uracil + NH4(+) [RHEA:21868]
  5-amino-6-(5-phospho-D-ribitylamino)uracil + NADP(+) = 5-amino-6-(5-phospho-D-ribosylamino)uracil + NADPH + H(+) [RHEA:17845]

Sub-pathway: riboflavin from 2-hydroxy-3-oxobutyl phosphate and 5-amino-6-(D-ribitylamino)uracil
Step 1 of 2: 6,7-dimethyl-8-ribityllumazine synthase (EC 2.5.1.78). Genes: ribH (EDC90_100731, A0A4R3NUM3)
  (2S)-2-hydroxy-3-oxobutyl phosphate + 5-amino-6-(D-ribitylamino)uracil = 6,7-dimethyl-8-(1-D-ribityl)lumazine + phosphate + 2 H2O + H(+) [RHEA:26152]

Pathway: riboflavin biosynthesis (cofactor biosynthesis) in Martelella mediterranea.
